Organism: Hyphomicrobium denitrificans 1NES1. Proteins placed by automatic annotation (unreviewed entries).

Sub-pathway: 3-deoxy-D-manno-octulosonate from D-ribulose 5-phosphate
Step 2 of 3: 3-deoxy-8-phosphooctulonate synthase (EC 2.5.1.55). Genes: kdsA (HYPDE_31368, N0B4L9)
  D-arabinose 5-phosphate + phosphoenolpyruvate + H2O = 3-deoxy-alpha-D-manno-2-octulosonate-8-phosphate + phosphate [RHEA:14053]

Pathway: 3-deoxy-D-manno-octulosonate biosynthesis (carbohydrate biosynthesis) in Hyphomicrobium denitrificans 1NES1.
